One subsystem of KBase model GCF_001511815.1, a genome-scale metabolic model of Streptomyces reticuli: 11 reactions and 13 genes.
The model file names no subsystems; reactions are grouped by the subsystem or pathway that their identifiers have in BiGG, VMH, KEGG or MetaCyc, so a group may be only a fragment of its pathway.

1. CoA:apo-[acyl-carrier-protein] pantetheinephosphotransferase, EC 2.7.8.-, 2.7.8.7
   CoA + apo-ACP <-> Adenosine 3-5-bisphosphate + ACP  (cytosol)
   Genes: TUE45_RS25930
   KEGG R01625

2. ATP:pantothenate 4'-phosphotransferase, EC 2.7.1.33
   ATP + PAN <-> ADP + H+ + 4-phosphopantothenate  (cytosol)
   Genes: TUE45_RS24315 or (TUE45_RS25905 and TUE45_RS02060)
   KEGG R03018

3. (R)-4'-Phosphopantothenate:L-cysteine ligase, EC 6.3.2.5
   CTP + L-Cysteine + 4-phosphopantothenate -> PPi + CMP + 2 H+ + (R)-4'-Phosphopantothenoyl-L-cysteine  (cytosol)
   Genes: TUE45_RS09325
   KEGG R04231

4. N-[(R)-4'-Phosphopantothenoyl]-L-cysteine carboxy-lyase, EC 4.1.1.36
   H+ + (R)-4'-Phosphopantothenoyl-L-cysteine -> CO2 + Phosphopantetheine  (cytosol)
   Genes: TUE45_RS09325
   KEGG R03269

5. ATP:pantetheine-4'-phosphate adenylyltransferase, EC 2.7.7.3
   ATP + Phosphopantetheine <-> PPi + Dephospho-CoA  (cytosol)
   Genes: TUE45_RS30000
   KEGG R03035

6. ATP:dephospho-CoA 3'-phosphotransferase, EC 2.7.1.24
   ATP + Dephospho-CoA -> ADP + CoA + H+  (cytosol)
   Genes: TUE45_RS12410
   KEGG R00130

7. (R)-4'-Phosphopantothenate:L-cysteine ligase, EC 6.3.2.5, 6.3.2.51
   ATP + L-Cysteine + 4-phosphopantothenate -> PPi + AMP + 2 H+ + (R)-4'-Phosphopantothenoyl-L-cysteine  (cytosol)
   Genes: TUE45_RS09325
   KEGG R04230

8. (R)-Pantoate:NADP+ 2-oxidoreductase, EC 1.1.1.169
   NADP + Pantoate <-> NADPH + H+ + 2-Dehydropantoate  (cytosol)
   Genes: TUE45_RS29605 or (TUE45_RS33095 and TUE45_RS14555)
   KEGG R02472

9. 5,10-Methylenetetrahydrofolate:3-methyl-2-oxobutanoate hydroxymethyltransferase, EC 2.1.2.11
   H2O + 3-Methyl-2-oxobutanoate + 5-10-Methylenetetrahydrofolate <-> Tetrahydrofolate + 2-Dehydropantoate  (cytosol)
   Genes: TUE45_RS13930
   KEGG R01226

10. 2,3-Dihydroxy-3-methylbutanoate:NADP+ oxidoreductase (isomerizing), EC 1.1.1.86
   NADPH + H+ + ALCTT <-> NADP + 2,3-Dihydroxy-isovalerate  (cytosol)
   Genes: TUE45_RS29605
   KEGG R03051

11. 2,3-Dihydroxy-3-methylbutanoate hydro-lyase, EC 4.2.1.9
   2,3-Dihydroxy-isovalerate -> H2O + 3-Methyl-2-oxobutanoate  (cytosol)
   Genes: TUE45_RS24455 and TUE45_RS11785
   KEGG R01209

Genes: TUE45_RS09325, TUE45_RS24455, TUE45_RS11785, TUE45_RS12410, TUE45_RS30000, TUE45_RS25930, TUE45_RS24315, TUE45_RS25905, TUE45_RS02060, TUE45_RS29605, TUE45_RS33095, TUE45_RS14555, TUE45_RS13930

Subsystem: Pantothenate and CoA biosynthesis